One subsystem of EMBL GEMs Spirochaeta cellobiosiphila DSM 17781, a genome-scale metabolic model of Spirochaeta cellobiosiphila DSM 17781: 8 reactions and 10 genes.
The model file names no subsystems; reactions are grouped by the subsystem or pathway that their identifiers have in BiGG, VMH, KEGG or MetaCyc, so a group may be only a fragment of its pathway.

1. Fumarase, EC 4.2.1.2
   Fumarate + H2O ⇌ L-Malate  (cytosol)
   Genes: WP_028972470.1

2. Malate dehydrogenase, EC 1.1.1.37
   L-Malate + NAD+ ⇌ H+ + NADH + Oxaloacetate  (cytosol)
   Genes: WP_028973209.1 or WP_037573015.1 or WP_053228435.1

3. Citrate synthase, EC 2.3.3.3
   Acetyl-CoA + H2O + Oxaloacetate → Citrate + CoA + H+  (cytosol)
   Genes: WP_028974024.1 or WP_083963769.1

4. Aconitase, EC 4.2.1.3
   Citrate ⇌ Isocitrate  (cytosol)
   Genes: WP_028973228.1

5. Aconitase (half-reaction B, Isocitrate hydro-lyase), EC 4.2.1.3
   Cis-Aconitate + H2O ⇌ Isocitrate  (cytosol)
   Genes: WP_028973228.1

6. Isocitrate dehydrogenase (NADP), EC 1.1.1.42
   Isocitrate + NADP+ ⇌ 2-Oxoglutarate + CO2 + NADPH  (cytosol)
   Genes: WP_028972451.1

7. Ferredoxin oxidoreductase
   2-Oxoglutarate + CoA + Ferredoxin (oxidized form 4:2) → CO2 + H+ + Succinyl-CoA + Ferredoxin (reduced form 4:2)  (cytosol)
   Genes: WP_028974558.1 and WP_028974559.1

8. Aconitase (half-reaction A, Citrate hydro-lyase), EC 4.2.1.3
   Citrate ⇌ Cis-Aconitate + H2O  (cytosol)
   Genes: WP_028973228.1

Genes: WP_028973228.1, WP_028974024.1, WP_083963769.1, WP_028972470.1, WP_028972451.1, WP_028973209.1, WP_037573015.1, WP_053228435.1, WP_028974558.1, WP_028974559.1

Subsystem: Citric Acid Cycle